A KEGG organism pathway
Organism: Blautia liquoris (Prokaryotes > Bacteria > Clostridia > Blautia)
Derived from the reference map by orthology, which does not show that the pathway is active here.
Only part of this genome's gene assignments is listed here.

## Reaction sequence 1 (genes listed for only part of it)
Step 1: Pyruvate + Thiamin diphosphate => 2-(alpha-Hydroxyethyl)thiamine diphosphate. Reaction R00014.
Step 2: 2-(alpha-Hydroxyethyl)thiamine diphosphate + Enzyme N6-(lipoyl)lysine => [Dihydrolipoyllysine-residue acetyltransferase] S-acetyldihydrolipoyllysine + Thiamin diphosphate. Reaction R03270.
Step 3: [Dihydrolipoyllysine-residue acetyltransferase] S-acetyldihydrolipoyllysine <=> Acetyl-CoA + Enzyme N6-(dihydrolipoyl)lysine. Reaction R02569.
  Alternative to steps 1-3: Pyruvate => Acetyl-CoA. Pyruvate + CoA + NAD+ <=> Acetyl-CoA + CO2 + NADH + H+ (R00209, EC 1.2.1.104). Catalysed by dihydrolipoyl dehydrogenase: lpdA (INP51_10240). Alternatively: 2 Reduced ferredoxin + Acetyl-CoA + CO2 + 2 H+ <=> 2 Oxidized ferredoxin + Pyruvate + CoA (R01196, EC 1.2.7.1, 1.2.7.11). Catalysed by 2-oxoglutarate/2-oxoacid ferredoxin oxidoreductase subunit alpha: vorB (INP51_10075); 2-oxoglutarate/2-oxoacid ferredoxin oxidoreductase subunit beta: INP51_10070; pyruvate-ferredoxin/flavodoxin oxidoreductase: nifJ (INP51_14290). Alternatively: Pyruvate + CoA + Oxidized flavodoxin <=> Acetyl-CoA + CO2 + Reduced flavodoxin (R10866, EC 1.2.8.1). Catalysed by pyruvate-ferredoxin/flavodoxin oxidoreductase: nifJ.
Step 4: Enzyme N6-(dihydrolipoyl)lysine <=> Enzyme N6-(lipoyl)lysine. Enzyme N6-(dihydrolipoyl)lysine + NAD+ <=> Enzyme N6-(lipoyl)lysine + NADH + H+ (R07618, EC 1.8.1.4). Catalysed by dihydrolipoyl dehydrogenase: lpdA.

## Further reactions
  Pyruvate <=> Phosphoenolpyruvate. ATP + Pyruvate + Orthophosphate <=> AMP + Phosphoenolpyruvate + Diphosphate (R00206, EC 2.7.9.1). Catalysed by pyruvate, orthophosphate dikinase: INP51_03975.
  Acetyl-CoA <=> Acetyl phosphate. Acetyl-CoA + Orthophosphate <=> CoA + Acetyl phosphate (R00230, EC 2.3.1.8). Catalysed by phosphate acetyltransferase: pta (INP51_05785).
  Phosphoenolpyruvate => Pyruvate. ATP + Pyruvate <=> ADP + Phosphoenolpyruvate (R00200, EC 2.7.1.40). Catalysed by pyruvate kinase: pyk (INP51_03475).
  Acetyl phosphate => Acetate. Acetyl phosphate + H2O <=> Acetate + Orthophosphate (R00317, EC 3.6.1.7). Catalysed by acylphosphatase: INP51_09615.
  Acetyl-CoA + Formate <=> Pyruvate. Acetyl-CoA + Formate <=> CoA + Pyruvate (R00212, EC 2.3.1.54). Catalysed by formate C-acetyltransferase: pflB (INP51_09835).
  Acetyl-CoA => Malonyl-CoA. ATP + Acetyl-CoA + HCO3- <=> ADP + Orthophosphate + Malonyl-CoA (R00742, EC 6.4.1.2). Catalysed by acetyl-CoA carboxylase biotin carboxyl carrier protein: accB (INP51_00195).
  Oxaloacetate <=> Phosphoenolpyruvate. ATP + Oxaloacetate <=> ADP + Phosphoenolpyruvate + CO2 (R00341, EC 4.1.1.49). Catalysed by phosphoenolpyruvate carboxykinase (ATP): pckA (INP51_07880).
  Phosphoenolpyruvate => Pyruvate. Nucleoside triphosphate + Pyruvate <=> NDP + Phosphoenolpyruvate (R02320, EC 2.7.1.40). Catalysed by pyruvate kinase: pyk.
  (S)-Malate <=> Fumarate. (S)-Malate <=> Fumarate + H2O (R01082, EC 4.2.1.2). Catalysed by fumarate hydratase, class II: fumC (INP51_05660).
  (S)-Lactate <=> (R)-Lactate (R01450, EC 5.1.2.1). Catalysed by lactate racemase: larA (INP51_04045).
  Acetaldehyde <=> Acetyl-CoA. Acetaldehyde + CoA + NAD+ <=> Acetyl-CoA + NADH + H+ (R00228, EC 1.2.1.10). Catalysed by acetaldehyde dehydrogenase / alcohol dehydrogenase: adhE (INP51_08760).
  Ethanol <=> Acetaldehyde. Ethanol + NAD+ <=> Acetaldehyde + NADH + H+ (R00754, EC 1.1.1.1). Catalysed by acetaldehyde dehydrogenase / alcohol dehydrogenase: adhE.

This pathway is Pyruvate metabolism - Blautia liquoris.
KEGG pathway bliq00620
Class: Metabolism > Carbohydrate metabolism

## Modules complete in this genome
  Phosphate acetyltransferase-acetate kinase pathway, acetyl-CoA => acetate (M00579)
  Pyruvate oxidation, pyruvate => acetyl-CoA (M00307)
